702969.3 (emmamglass/ProbioticsAndWomensHealth): Arginine and proline metabolism
Organism: Corynebacterium gottingense
23 reactions and 25 genes.
The model file names no subsystems; reactions are grouped by the subsystem or pathway that their identifiers have in BiGG, VMH, KEGG or MetaCyc, so a group may be only a fragment of its pathway.
Gene identifiers with a prefix, such as sfa:Sfla_2548, appear to be sequence matches in KEGG and can belong to other species.

reaction | equation | compartment | EC | gene rule | PMID
Creatinine iminohydrolase | Creatinine + H2O + H+ <-> N-Methylhydantoin + NH3 | cytosol | 3.5.4.1, 3.5.4.21 | sfa:Sfla_2548 | -
N4-Acetylaminobutanal:NAD+ oxidoreductase | N4-Acetylaminobutanal + H2O + NAD <-> 4-Acetamidobutanoate + NADH + 2 H+ | cytosol | 1.2.1.3 | sld:T261_0279 | -
4-Aminobutyraldehyde:NAD+ oxidoreductase | 4-Aminobutanal + H2O + NADP <-> GABA + NADPH + 2 H+ | cytosol | 1.2.1.3 | sld:T261_0279 | -
1-pyrroline dehydrogenase | H2O + NAD + 4-Aminobutanal <-> NADH + 2 H+ + GABA | cytosol | 1.2.1.-, 1.2.1.19, 1.2.1.3 | sld:T261_0279 | -
Acetyl-Coa:Putrescine N-Acetyltransferase | Putrescine + Acetyl-CoA -> N-Acetylputrescine + CoA + H+ | cytosol | 2.3.1.57 | bay:RBAM_006040 or daq:DAQ1742_03092 | -
4-Guanidinobutanamide amidohydrolase | 4-Guanidinobutanamide + H2O -> 4-Guanidinobutanoate + NH3 | cytosol | 3.5.1.4 | cii:CIMIT_07720 or lagg:B0E33_10030 | -
Urea-1-carboxylate amidohydrolase | Allophanate + H2O + 3 H+ -> 2 CO2 + 2 NH3 | cytosol | 3.5.1.54 | ndp:E2C04_14660 or acb:A1S_1269 | -
2-N-acetyl-L-ornithine:2-oxoglutarate 5-aminotransferase | 2-Oxoglutarate + N-Acetylornithine <-> L-Glutamate + 2-Acetamido-5-oxopentanoate | cytosol | 2.6.1.11 | cmq:B840_05810 | -
Amino-Acid N-Acetyltransferase | Acetyl-CoA + L-Glutamate -> N-Acetyl-L-glutamate + CoA + H+ | cytosol | 2.3.1.1 | ari:UM93_04595 or cii:CIMIT_05935 or mmb:Mmol_1987 or hyc:E5678_07055 or cii:CIMIT_10440 or xyk:GT347_08875 | -
2-N-acetyl-L-ornithine:L-glutamate N-acetyltransferase | N-Acetylornithine + L-Glutamate <-> Ornithine + N-Acetyl-L-glutamate | cytosol | 2.3.1.35 | cii:CIMIT_05935 | -
L-Ornithine Ammonia-Lyase (Cyclizing; L-Proline-Forming) | Ornithine -> L-Proline + NH3 | cytosol | 4.3.1.12 | car:cauri_1343 | -
L-proline:NAD+ 2-oxidoreductase | L-Proline + NAD <-> 1-Pyrroline-2-carboxylate + NADH + H+ | cytosol | 1.5.1.1 | aaq:AOC05_16100 | -
L-proline:NADP+ 2-oxidoreductase | NADP + L-Proline <-> NADPH + H+ + 1-Pyrroline-2-carboxylate | cytosol | 1.5.1.1, 1.5.1.21 | aaq:AOC05_16100 | -
Proline Racemase | L-Proline -> D-Proline | cytosol | 5.1.1.4 | hdi:HDIA_0807 | -
1-pyrroline-5-carboxylate reductase | NADP + L-Proline <-> 1-Pyrroline-5-carboxylate + NADPH + 2 H+ | cytosol | 1.5.1.2 | cii:CIMIT_01315 or acij:JS278_00711 | -
1-pyrroline-5-carboxylate reductase | NAD + L-Proline <-> NADH + 2 H+ + 1-Pyrroline-5-carboxylate | cytosol | 1.5.1.2 | cii:CIMIT_01315 or acij:JS278_00711 | -
Carbamoyl-phosphate:L-ornithine carbamoyltransferase | Ornithine + Carbamoylphosphate -> Phosphate + H+ + Citrulline | cytosol | 2.1.3.3 | cii:CIMIT_05950 | -
ACETYLGLUTKIN-RXN | ATP + N-Acetyl-L-glutamate <-> n-acetylglutamyl-phosphate + ADP | cytosol | 2.7.2.8 | cii:CIMIT_05940 | -
N-Acetyl-G-Glutamyl-Phosphate Reductase, Irreversible, Mitochondrial | NADPH + H+ + n-acetylglutamyl-phosphate <-> 2-Acetamido-5-oxopentanoate + NADP + Phosphate | cytosol | 1.2.1.38 | cii:CIMIT_05930 | -
ATP-L-glutamate 5-phosphotransferase | ATP + L-Glutamate <-> ADP + L-Glutamyl 5-phosphate | cytosol | 2.7.2.11 | cii:CIMIT_09250 | -
Glutamate-5-Semialdehyde Dehydrogenase, Glyoxysome | L-Glutamyl 5-phosphate + NADPH + H+ -> L-Glutamate5-semialdehyde + NADP + Phosphate | cytosol | 1.2.1.41 | cted:CTEST_09870 | -
HPROa | trans-4-Hydroxy-L-proline + NAD <-> 3-Hydroxy-L-1-pyrroline-5-carboxylate + NADH + 2 H+ | cytosol | 1.5.1.2 | cii:CIMIT_01315 or acij:JS278_00711 | -
L-hydroxyproline dehydrogenase (NADP) | NADP + trans-4-Hydroxy-L-proline <-> NADPH + 2 H+ + 3-Hydroxy-L-1-pyrroline-5-carboxylate | cytosol | 1.5.1.2 | cii:CIMIT_01315 or acij:JS278_00711 | -